One subsystem of sjapgem S.japonica carotenoid curated, a genome-scale metabolic model of Saccharina japonica: 11 reactions and 23 genes.

1. NAD-dependent glutamate dehydrogenase
   L-glutamate + H2O + NAD+ ⇌ 2-oxoglutarate + ammonium + NADH + H+  (cytosol)
   Genes: (SJ20174) or (SJ10621) or (SJ00250)

2. isocitrate dehydrogenase
   D-threo-isocitrate + NADP+ ⇌ 2-oxoglutarate + CO2 + NADPH  (cytosol)
   Genes: SJ08749

3. propionyl-CoA carboxylase
   ATP + propanoyl-CoA + hydrogencarbonate ⇌ H+ + (S)-methylmalonyl-CoA + phosphate + ADP  (cytosol)
   Genes: (SJ08104) or (SJ12870)

4. (S)-malyl-CoA hydrolase
   (S)-malyl-CoA + H2O → CoA + H+ + (S)-malate  (cytosol)
   Genes: SJ03889

5. fumarase C
   (S)-malate ⇌ fumarate + H2O  (cytosol)
   Genes: (SJ05770) or (SJ06896)

6. malate dehydrogenase
   NAD+ + (S)-malate ⇌ oxaloacetate + NADH + H+  (cytosol)
   Genes: (SJ15746) or (SJ05075) or (SJ15523)

7. citrate synthase
   acetyl-CoA + H2O + oxaloacetate → citrate + CoA + H+  (cytosol)
   Genes: SJ02212

8. citrate hydro-lyase (cis-aconitate-forming)
   citrate ⇌ cis-aconitate + H2O  (cytosol)
   Genes: (SJ18471) or (SJ22396)

9. cis-aconitate hydratase
   H2O + cis-aconitate ⇌ D-threo-isocitrate  (cytosol)
   Genes: (SJ18471) or (SJ22396)

10. succinate dehydrogenase
   an electron-transfer quinone + succinate → an electron-transfer quinol + fumarate  (cytosol)
   Genes: (SJ18770) or (SJ02694) or (SJ02118) or (SJ19480) or (SJ01012) or (SJ17484)

11. succinyl-CoA synthetase
   ATP + succinate + CoA ⇌ succinyl-CoA + ADP + phosphate  (cytosol)
   Genes: (SJ21782) or (SJ03269) or (SJ03269 and SJ21782)

Genes: SJ18471, SJ22396, SJ02212, SJ05770, SJ06896, SJ20174, SJ10621, SJ00250, SJ08749, SJ15746, SJ05075, SJ15523, SJ08104, SJ12870, SJ03889, SJ18770, SJ02694, SJ02118, SJ19480, SJ01012, SJ17484, SJ21782, SJ03269

Subsystem: methylaspartate cycle